Pathway: Prodigiosin biosynthesis - Rugamonas sp. DEMB1
KEGG pathway rug00333
Organism: Rugamonas sp. DEMB1 (Prokaryotes > Bacteria > Betaproteobacteria > Rugamonas)
Genes are placed on KEGG's reference pathway by orthology. The organism may not use every step.
Class: Metabolism > Biosynthesis of other secondary metabolites

Prodiginines are red-pigmented natural antibiotics that are produced as secondary metabolites and have received renewed attention because of potential clinical interests. In Serratia sp. or actinomycetes such as Streptomyces coelicolor, the tripyrrole molecules of prodigiosin and undecylprodigiosin are formed by the condensation of 4-methoxy-2,2'-bipyrrole-5-carbaldehyde and either 2-methyl-3-n-amyl-pyrrole or 2-undecylpyrrole. The Serratia pig gene cluster and the Streptomyces red gene cluster responsible for these biosynthesis pathways have been identified.

## Prodigiosin biosynthesis, L-proline => prodigiosin (module M00837, partly present)
1) L-Proline => L-Prolyl-[pcp]. L-Proline + Peptidyl-carrier protein + ATP <=> L-Prolyl-[pcp] + AMP + Diphosphate (R06746, EC 6.2.1.53). Catalysed by L-proline---[L-prolyl-carrier protein] ligase: QC826_01035; peptidyl carrier protein: QC826_01025.
2) L-Prolyl-[pcp] => Pyrrole-2-carbonyl-[pcp]. L-Prolyl-[pcp] + 2 Electron-transferring flavoprotein <=> Pyrrole-2-carbonyl-[pcp] + 2 Reduced electron-transferring flavoprotein (R06747, EC 1.3.8.14). Catalysed by L-prolyl-PCP dehydrogenase: QC826_00990.
3) Pyrrole-2-carbonyl-[pcp] => Pyrrolyl-2-carboxyl-S-[acyl-carrier protein]. Pyrrole-2-carbonyl-[pcp] + Acyl-carrier protein <=> Pyrrolyl-2-carboxyl-S-[acyl-carrier protein] + Peptidyl-carrier protein (R11665, EC 2.3.1.-). Catalysed by beta-ketoacyl ACP synthase: QC826_01040.
4) Pyrrolyl-2-carboxyl-S-[acyl-carrier protein] => 4-Hydroxy-2,2'-bipyrrole-5-methanol. Pyrrolyl-2-carboxyl-S-[acyl-carrier protein] + Malonyl-CoA + L-Serine <=> 4-Hydroxy-2,2'-bipyrrole-5-methanol + CoA + Acyl-carrier protein + 2 CO2 + H2O (R11667). Catalysed by 4-hydroxy-2,2'-bipyrrole-5-methanol synthase: QC826_01030.
5) 4-Hydroxy-2,2'-bipyrrole-5-methanol => 4-Hydroxy-2,2'-bipyrrole-5-carbaldehyde. 4-Hydroxy-2,2'-bipyrrole-5-methanol + NADP+ <=> 4-Hydroxy-2,2'-bipyrrole-5-carbaldehyde + NADPH + H+ (R11668). Catalysed by 4-hydroxy-2,2'-bipyrrole-5-methanol dehydrogenase: QC826_01055. Alternatively: 4-Hydroxy-2,2'-bipyrrole-5-methanol + NAD+ <=> 4-Hydroxy-2,2'-bipyrrole-5-carbaldehyde + NADH + H+ (R11669). Catalysed by 4-hydroxy-2,2'-bipyrrole-5-methanol dehydrogenase: QC826_01055.
6) 4-Hydroxy-2,2'-bipyrrole-5-carbaldehyde => 4-Methoxy-2,2'-bipyrrole-5-carbaldehyde. 4-Hydroxy-2,2'-bipyrrole-5-carbaldehyde + S-Adenosyl-L-methionine <=> 4-Methoxy-2,2'-bipyrrole-5-carbaldehyde + S-Adenosyl-L-homocysteine (R11670, EC 2.1.1.-). Catalysed by 4-hydroxy-2,2'-bipyrrole-5-carbaldehyde O-methyltransferase: QC826_01020.
7) New starting compound: trans-2-Octenal => (S)-3-Acetyloctanal. Pyruvate + trans-2-Octenal <=> (S)-3-Acetyloctanal + CO2 (R11141, EC 2.2.1.12). Catalysed by 3-acetyloctanal synthase: QC826_01005.
8) (S)-3-Acetyloctanal => 2-Methyl-3-n-amyl-dihydropyrrole. (S)-3-Acetyloctanal + Amino acid <=> 2-Methyl-3-n-amyl-dihydropyrrole + 2-Oxo acid (R11672, EC 2.6.1.-). Catalysed by 3-acetyloctanal aminotransferase: QC826_01015.
9) 2-Methyl-3-n-amyl-dihydropyrrole => 2-Methyl-3-n-amyl-pyrrole. 2-Methyl-3-n-amyl-dihydropyrrole + FAD <=> 2-Methyl-3-n-amyl-pyrrole + FADH2 (R11661). Catalysed by 2-methyl-3-n-amyl-dihydropyrrolel dehydrogenase: QC826_00995.
10) 4-Methoxy-2,2'-bipyrrole-5-carbaldehyde + 2-Methyl-3-n-amyl-pyrrole => Prodigiosin. Reaction R11662. No gene is listed for this step.

## Further reactions
Malonyl-CoA => Dodecanoyl-[acyl-carrier protein]. Malonyl-CoA + Acetyl-CoA <=> Dodecanoyl-[acyl-carrier protein] (R11671). Catalysed by 3-oxoacyl-[acyl-carrier protein] reductase: fabG (QC826_09200), QC826_15550; enoyl-[acyl-carrier protein] reductase I: fabI (QC826_18365); [acyl-carrier-protein] S-malonyltransferase: fabD (QC826_09195), QC826_17170.
